Pathway: Arginine biosynthesis - Rhodanobacter denitrificans
KEGG pathway rhd00220
Organism: Rhodanobacter denitrificans (Prokaryotes > Bacteria > other Gammaproteobacteria > Rhodanobacter)
Genes are placed on KEGG's reference pathway by orthology. The organism may not use every step.
Class: Metabolism > Amino acid metabolism

Arginine biosynthesis, glutamate => acetylcitrulline => arginine (module M00845, complete in this genome)
1) L-Glutamate => N-Acetyl-L-glutamate. Acetyl-CoA + L-Glutamate <=> CoA + N-Acetyl-L-glutamate (R00259, EC 2.3.1.1). Catalysed by bifunctional N-acetylglutamate synthase/kinase: R2APBS1_1208.
2) N-Acetyl-L-glutamate => N-Acetyl-L-glutamate 5-phosphate. ATP + N-Acetyl-L-glutamate <=> ADP + N-Acetyl-L-glutamate 5-phosphate (R02649, EC 2.7.2.8). Catalysed by bifunctional N-acetylglutamate synthase/kinase: R2APBS1_1208.
3) N-Acetyl-L-glutamate 5-phosphate => N-Acetyl-L-glutamate 5-semialdehyde. N-Acetyl-L-glutamate 5-semialdehyde + Orthophosphate + NADP+ <=> N-Acetyl-L-glutamate 5-phosphate + NADPH + H+ (R03443, EC 1.2.1.38). Catalysed by N-acetyl-gamma-glutamyl-phosphate reductase: R2APBS1_1209.
4) N-Acetyl-L-glutamate 5-semialdehyde => N-Acetylornithine. N-Acetylornithine + 2-Oxoglutarate <=> N-Acetyl-L-glutamate 5-semialdehyde + L-Glutamate (R02283, EC 2.6.1.11). Catalysed by acetylornithine/N-succinyldiaminopimelate aminotransferase: R2APBS1_0382.
5) N-Acetylornithine + Carbamoyl phosphate => N-Acetyl-L-citrulline. Carbamoyl phosphate + N-Acetylornithine <=> Orthophosphate + N-Acetyl-L-citrulline (R07245, EC 2.1.3.9). Catalysed by N-acetylornithine carbamoyltransferase: R2APBS1_1203.
6) N-Acetyl-L-citrulline => L-Citrulline. N-Acetyl-L-citrulline + H2O <=> Acetate + L-Citrulline (R09107, EC 3.5.1.16). Catalysed by acetylornithine deacetylase: R2APBS1_1207.
7) L-Citrulline + L-Aspartate => N-(L-Arginino)succinate. ATP + L-Citrulline + L-Aspartate <=> AMP + Diphosphate + N-(L-Arginino)succinate (R01954, EC 6.3.4.5). Catalysed by argininosuccinate synthase: R2APBS1_1206.
8) N-(L-Arginino)succinate => L-Arginine + Fumarate. N-(L-Arginino)succinate <=> Fumarate + L-Arginine (R01086, EC 4.3.2.1). Catalysed by argininosuccinate lyase: R2APBS1_1210.

Ornithine-ammonia cycle (module M00978, partly present)
1) Ammonia => L-Glutamine. ATP + L-Glutamate + Ammonia <=> ADP + Orthophosphate + L-Glutamine (R00253, EC 6.3.1.2). Catalysed by glutamine synthetase: R2APBS1_0079.
2) L-Glutamine => Carbamoyl phosphate. 2 ATP + L-Glutamine + HCO3- + H2O <=> 2 ADP + Orthophosphate + L-Glutamate + Carbamoyl phosphate (R00575, EC 6.3.5.5). Catalysed by carbamoyl-phosphate synthase large subunit: R2APBS1_1818; carbamoyl-phosphate synthase small subunit: R2APBS1_1819.
3) Carbamoyl phosphate => L-Citrulline. Reaction R01398. No gene is listed for this step.
4) L-Citrulline => N-(L-Arginino)succinate. Reaction R01954 (R2APBS1_1206), as in step 7 of module M00845.
5) N-(L-Arginino)succinate => L-Arginine. Reaction R01086 (R2APBS1_1210), as in step 8 of module M00845.
6) L-Arginine => CO2 + Ammonia. Reaction R13308. No gene is listed for this step.

Further reactions
N-Acetylornithine => L-Ornithine. N-Acetylornithine + H2O <=> Acetate + L-Ornithine (R00669, EC 3.5.1.16). Catalysed by acetylornithine deacetylase: R2APBS1_1207.
L-Arginine => L-Ornithine + Urea. L-Arginine + H2O <=> L-Ornithine + Urea (R00551, EC 3.5.3.1). Catalysed by arginase: R2APBS1_0521, R2APBS1_2547.
L-Glutamate <=> Ammonia. L-Glutamate + NAD+ + H2O <=> 2-Oxoglutarate + Ammonia + NADH + H+ (R00243, EC 1.4.1.2). Catalysed by glutamate dehydrogenase: R2APBS1_1268.
L-Glutamine => Ammonia. L-Glutamine + H2O <=> L-Glutamate + Ammonia (R00256, EC 6.3.5.5). Catalysed by carbamoyl-phosphate synthase large subunit: R2APBS1_1818; carbamoyl-phosphate synthase small subunit: R2APBS1_1819.
2-Oxoglutarate => L-Glutamate. L-Alanine + 2-Oxoglutarate <=> Pyruvate + L-Glutamate (R00258, EC 2.6.1.2). Catalysed by alanine-synthesizing transaminase: R2APBS1_3487.
2-Oxoglutarate => L-Glutamate. L-Aspartate + 2-Oxoglutarate <=> Oxaloacetate + L-Glutamate (R00355, EC 2.6.1.1). Catalysed by aspartate aminotransferase: R2APBS1_1540.

Modules complete in this genome
Ornithine biosynthesis, glutamate => ornithine (M00028)
Arginine biosynthesis, glutamate => acetylcitrulline => arginine (M00845)
